Organism: Glycine max
Source: MapMan bin assignment (MapMan store resource 533)

Genes assigned to this bin (15):
LOC100780047, LOC100783178, LOC100790490, LOC100791655, LOC100794578, LOC100799218, LOC100803420, LOC100804212, LOC100805030, LOC100807069, LOC100808597, LOC100811593, LOC100813763, LOC100813792, LOC100816262

MapMan bin: Protein modification > phosphorylation > protein serine/threonine phosphatase superfamily > PPP Fe-Zn-dependent phosphatase families > PP1-class phosphatase complex > catalytic component
Identifier: 18.4.25.1.1.1
Parent bin: Protein modification > phosphorylation > protein serine/threonine phosphatase superfamily > PPP Fe-Zn-dependent phosphatase families > PP1-class phosphatase complex
